Histidine metabolism in Paenibacillus phocaensis DSM 101777
Subsystem of AGORA2 Paenibacillus phocaensis DSM 101777, a genome-scale metabolic model of Paenibacillus phocaensis DSM 101777, version 2.01. It holds 12 reactions and 14 genes.
Reactions are grouped by the subsystem they have in other AGORA2 strains.

1. ATP phosphoribosyltransferase (ATPPRT), EC 2.4.2.17
   ATP + 5-Phospho-alpha-D-ribose 1-diphosphate => Diphosphate + 1-(5-Phosphoribosyl)-ATP  (cytoplasm)
   Genes: BN3795_RS09415 or BN3795_RS09420

2. phosphoribosyl-ATP pyrophosphatase (PRATPP), EC 3.6.1.31
   Water + 1-(5-Phosphoribosyl)-ATP => proton + Diphosphate + 1-(5-Phosphoribosyl)-AMP  (cytoplasm)
   Genes: BN3795_RS09450

3. phosphoribosyl-AMP cyclohydrolase (PRAMPC), EC 3.5.4.19
   Water + 1-(5-Phosphoribosyl)-AMP => 1-(5-Phosphoribosyl)-5-[(5-phosphoribosylamino)methylideneamino]imidazole-4-carboxamide  (cytoplasm)
   Genes: BN3795_RS09450

4. 1-(5-phosphoribosyl)-5-[(5-phosphoribosylamino)methylideneamino)imidazole-4-carboxamide isomerase (PRMICI), EC 5.3.1.16
   1-(5-Phosphoribosyl)-5-[(5-phosphoribosylamino)methylideneamino]imidazole-4-carboxamide <=> 5-[(5-phospho-1-deoxyribulos-1-ylamino)methylideneamino]-1-(5-phosphoribosyl)imidazole-4-carboxamide  (cytoplasm)
   Genes: BN3795_RS09440

5. Imidazole-glycerol-3-phosphate synthase (IG3PS), EC 2.4.2.-
   L-glutamine + 5-[(5-phospho-1-deoxyribulos-1-ylamino)methylideneamino]-1-(5-phosphoribosyl)imidazole-4-carboxamide => 5-Amino-1-(5-Phospho-D-ribosyl)imidazole-4-carboxamide + D-erythro-1-(Imidazol-4-yl)glycerol 3-phosphate + L-glutamate + proton  (cytoplasm)
   Genes: BN3795_RS09445 or BN3795_RS09435

6. imidazoleglycerol-phosphate dehydratase (IGPDH), EC 4.2.1.19
   D-erythro-1-(Imidazol-4-yl)glycerol 3-phosphate => Water + 3-(Imidazol-4-yl)-2-oxopropyl phosphate  (cytoplasm)
   Genes: BN3795_RS09430

7. Histidinol-phosphate aminotransferase (EC 2.6.1.9) (HSTPTr)
   2-Oxoglutarate + L-Histidinol phosphate <=> L-glutamate + 3-(Imidazol-4-yl)-2-oxopropyl phosphate  (cytoplasm)
   Genes: BN3795_RS14155 and BN3795_RS14155

8. histidinol-phosphatase (HISTP), EC 3.1.3.15
   Water + L-Histidinol phosphate => L-Histidinol + hydrogenphosphate  (cytoplasm)
   Genes: BN3795_RS01940 or BN3795_RS03055 or BN3795_RS09455

9. L-histidinol:NAD+ oxidoreductase (HISTDOX)
   L-Histidinol + Nicotinamide adenine dinucleotide <=> proton + L-Histidinal + Nicotinamide adenine dinucleotide - reduced  (cytoplasm)
   Genes: BN3795_RS09425

10. L-histidinal:NAD+ oxidoreductase (HISTLOX)
   Water + L-Histidinal + Nicotinamide adenine dinucleotide => 2 proton + L-histidine + Nicotinamide adenine dinucleotide - reduced  (cytoplasm)
   Genes: BN3795_RS09425

11. Imidazole Acetaldeyde Dehydrogenase (IMACTD), EC 1.2.1.3
   Water + imidazole-4-acetaldehyde + Nicotinamide adenine dinucleotide => 2 proton + imidazol-4-ylacetate + Nicotinamide adenine dinucleotide - reduced  (cytoplasm)
   Genes: BN3795_RS01750

12. iad[c] amidohydrolase (INHINDH), EC 3.5.1.4
   Water + Indole-3-acetamide => indole-3-acetate + Ammonium  (cytoplasm)
   Genes: BN3795_RS14460

Genes: BN3795_RS09415, BN3795_RS09420, BN3795_RS09425, BN3795_RS01940, BN3795_RS03055, BN3795_RS09455, BN3795_RS14155, BN3795_RS09445, BN3795_RS09435, BN3795_RS09430, BN3795_RS01750, BN3795_RS14460, BN3795_RS09450, BN3795_RS09440